Disease: Central Serous Chorioretinopathy
Species: Mus musculus
Database: Rat Genome Database disease ontology annotations
Description: A visual impairment characterized by the accumulation of fluid under the retina through a defect in the retinal pigment epithelium.
Identifier: DOID:9003248
Synonyms: central serous chorioretinopathies; Central Serous Retinopathies; central serous retinopathy
Parent terms: is a retinal disease
Evidence codes: ISO sequence orthology

Genes annotated directly (1):
- Serpine1 (serine (or cysteine) peptidase inhibitor, clade E, member 1): ISO PMID:10218712; ISO PMID:24446892
